Betaine biosynthesis via choline pathway in Streptomyces mexicanus

Class: Amine and polyamine biosynthesis. Proteins placed by automatic annotation (unreviewed entries).

Sub-pathway: betaine aldehyde from choline (cytochrome c reductase route)
Step 1 of 1: choline dehydrogenase (EC 1.1.99.1). Genes: betA (H1R13_15360, A0A7X1HZZ9)
  choline + A = betaine aldehyde + AH2 [RHEA:17433]
